# Traes_5AL_B65EF5518 targets (part 3 of 3)

Organism: Triticum aestivum
Source: PlantRegMap

Genes with the motif in their promoter, continued:
Traes_2DS_068B670F2, Traes_2DS_0BF7C835A, Traes_2DS_18DAEBA49, Traes_2DS_1C0609A0E, Traes_2DS_291916365, Traes_2DS_2D259D9B8, Traes_2DS_382B890D9, Traes_2DS_38ABD9CF4, Traes_2DS_3C86AE7EA, Traes_2DS_3DA7B5FC9, Traes_2DS_3F6900775, Traes_2DS_46D766017, Traes_2DS_5EDDE822C, Traes_2DS_632399075, Traes_2DS_66B6A896A, Traes_2DS_69E67704C, Traes_2DS_73D197461, Traes_2DS_76E14B187, Traes_2DS_7720CE822, Traes_2DS_7CF3C36BA, Traes_2DS_7D99552C2, Traes_2DS_814CDC3ED, Traes_2DS_820352BAD, Traes_2DS_82B24AAC6, Traes_2DS_970A1A8BC,
Traes_2DS_9AE98AA57, Traes_2DS_9D2865871, Traes_2DS_A2F0F9DEB, Traes_2DS_A57343E2E, Traes_2DS_AF9289354, Traes_2DS_B8DAE16C8, Traes_2DS_B91C60501, Traes_2DS_B91C605011, Traes_2DS_C0C1BDF8D, Traes_2DS_C1B756730, Traes_2DS_C2EC0FB60, Traes_2DS_C35431082, Traes_2DS_C4613D6D1, Traes_2DS_D05DC56BD, Traes_2DS_DA7E01ED5, Traes_2DS_DE9475523, Traes_2DS_E03CA00CC, Traes_2DS_E27ADECC6, Traes_2DS_E533726D9, Traes_3AL_08DAE3C5E, Traes_3AL_09BDFC4B4, Traes_3AL_1254F72F2, Traes_3AL_16224A14E, Traes_3AL_27BA959DD, Traes_3AL_2BA57EDD6,
Traes_3AL_2F5BEA4EC, Traes_3AL_3356EA73C, Traes_3AL_3395D52D9, Traes_3AL_34EEC0B14, Traes_3AL_37AF16DCA, Traes_3AL_4B1A25AC7, Traes_3AL_5101D07B9, Traes_3AL_61E79425F, Traes_3AL_656A1BF05, Traes_3AL_66E3B2DBE, Traes_3AL_72881D8A9, Traes_3AL_7FE1083A4, Traes_3AL_897D08BDF, Traes_3AL_9321D26CA, Traes_3AL_9344F2B40, Traes_3AL_9FC13B618, Traes_3AL_A0CC54DDD, Traes_3AL_A4D87B4C2, Traes_3AL_ABED09225, Traes_3AL_B363E684D, Traes_3AL_B363E684D1, Traes_3AL_B6FCF9A2D, Traes_3AL_B87D0DFB5, Traes_3AL_C3C4EA828, Traes_3AL_C8E699924,
Traes_3AL_C9D70F021, Traes_3AL_CA4CEE784, Traes_3AL_CE7C379BA, Traes_3AL_D05233408, Traes_3AL_D61261B0A, Traes_3AL_DBF41D9A9, Traes_3AL_E7124368C, Traes_3AL_EBBC6CF14, Traes_3AL_EFE75B810, Traes_3AL_F0BD265DF, Traes_3AL_FAC642E2B, Traes_3AS_01919AFD1, Traes_3AS_1D6320265, Traes_3AS_26C0BDFE4, Traes_3AS_31255652A, Traes_3AS_360046B1D, Traes_3AS_4206C80D7, Traes_3AS_48FDCD285, Traes_3AS_4D9AAEC72, Traes_3AS_5D1C99908, Traes_3AS_6ED58D2BF, Traes_3AS_7E7D5E614, Traes_3AS_84C1AD7F2, Traes_3AS_8B1777DCD, Traes_3AS_8F21C2267,
Traes_3AS_95203E0F4, Traes_3AS_9F1403FEC, Traes_3AS_B5701365D, Traes_3AS_B84449232, Traes_3AS_CC857D372, Traes_3AS_D6CBEB7BA, Traes_3AS_ECF98AF3D, Traes_3B_3C28DF3CE, Traes_3B_425A2F551, Traes_3B_5E8083AB2, Traes_3B_63651ECFF, Traes_3B_882B7DEDD, Traes_3B_885A0B1E8, Traes_3B_8C3F747C8, Traes_3B_9C81994291, Traes_3B_D6CE2B369, Traes_3B_D83FCB6D5, Traes_3B_DE098890A, Traes_3DL_062F4B215, Traes_3DL_07CA8E27E, Traes_3DL_133185129, Traes_3DL_19D2F3EFB, Traes_3DL_21D199E67, Traes_3DL_2337AC76F, Traes_3DL_26DD09DF0,
Traes_3DL_28B6E12BA, Traes_3DL_2BC4E4FEB, Traes_3DL_2C491BB2A, Traes_3DL_3C372F891, Traes_3DL_4A9ED8F1D, Traes_3DL_574C546E8, Traes_3DL_5869C2A90, Traes_3DL_5A9A88F4E, Traes_3DL_5C73C0D72, Traes_3DL_5D017D898, Traes_3DL_710C7141D, Traes_3DL_7EAFCDD7B, Traes_3DL_825E283C9, Traes_3DL_8B35453E5, Traes_3DL_8C5C4F969, Traes_3DL_93C1A2CCB, Traes_3DL_A8E59001F, Traes_3DL_B08B148EF, Traes_3DL_BC8D7FC0B, Traes_3DL_BCE0E8967, Traes_3DL_BF18BFDA7, Traes_3DL_BFBA1E3A2, Traes_3DL_BFF443130, Traes_3DL_C6338974D, Traes_3DL_C9712A166,
Traes_3DL_D19CC13A0, Traes_3DL_DC7F3CCE3, Traes_3DL_DFE5BD85A, Traes_3DL_EB6A17449, Traes_3DL_F7DDDFC5D, Traes_3DL_FA28B0DB7, Traes_3DS_139C906DE, Traes_3DS_14B3F5089, Traes_3DS_1BE3A0726, Traes_3DS_1BF22FB29, Traes_3DS_29943C262, Traes_3DS_36E4A1733, Traes_3DS_44A0A15B3, Traes_3DS_5B46A2B9F, Traes_3DS_93A564663, Traes_3DS_B53C65B87, Traes_3DS_BCA550EEE, Traes_3DS_C5F16CED6, Traes_3DS_D2540F724, Traes_3DS_D54E9D8EB, Traes_3DS_D84F57E4E, Traes_3DS_DE9D7B887, Traes_4AL_015FFD887, Traes_4AL_06A8F8B8F, Traes_4AL_0DE07473D,
Traes_4AL_16F9BB2C6, Traes_4AL_16FC103FD, Traes_4AL_1A3F70092, Traes_4AL_1AF57B7C1, Traes_4AL_2D9B1EECC, Traes_4AL_2E0684C7A, Traes_4AL_2F1BCBC7D, Traes_4AL_32D2FCD9E, Traes_4AL_32D2FCD9E1, Traes_4AL_32D2FCD9E2, Traes_4AL_3464D151A, Traes_4AL_38B1ACFF0, Traes_4AL_3D862C090, Traes_4AL_3F4D07C98, Traes_4AL_457F7896A, Traes_4AL_54FF16737, Traes_4AL_632F66C05, Traes_4AL_6496E1B9E, Traes_4AL_6A6EC9A6A, Traes_4AL_7D0134364, Traes_4AL_7F88C0A92, Traes_4AL_806964CE1, Traes_4AL_8256E3FCE, Traes_4AL_8F226D89F, Traes_4AL_9322EE446,
Traes_4AL_993914C44, Traes_4AL_9A01E952D, Traes_4AL_AB45022BD, Traes_4AL_ACCBFABDC, Traes_4AL_AF1D10B40, Traes_4AL_B4AA0E113, Traes_4AL_B616E1A74, Traes_4AL_B6A2D4BBA, Traes_4AL_BD0CF9CD4, Traes_4AL_BEAC14510, Traes_4AL_C02E1DCD8, Traes_4AL_C14FA7916, Traes_4AL_C6DEABC36, Traes_4AL_D035DB895, Traes_4AL_D0DECE300, Traes_4AL_DACD935B2, Traes_4AL_DD83F1A44, Traes_4AL_DD8A8EEE9, Traes_4AL_DDB749346, Traes_4AL_E45415067, Traes_4AL_EA905FE70, Traes_4AL_ED63F382E, Traes_4AL_F42D25A94, Traes_4AL_F68BCA960, Traes_4AL_F7B753AB7,
Traes_4AL_F93CFF9EF, Traes_4AL_FF1CF1EF2, Traes_4AS_1310B28AC, Traes_4AS_177B17C02, Traes_4AS_1EEC3AC50, Traes_4AS_1FF67D54C, Traes_4AS_21E5D9689, Traes_4AS_254B6D654, Traes_4AS_3004DDF90, Traes_4AS_30E426CCC, Traes_4AS_3EFF6A752, Traes_4AS_42748DD6E, Traes_4AS_539CE8F90, Traes_4AS_5EEEFCF63, Traes_4AS_6CE64CB5B, Traes_4AS_6F06D25AB, Traes_4AS_7295A1470, Traes_4AS_7358682F0, Traes_4AS_773C02521, Traes_4AS_7C350C88F, Traes_4AS_81E849F82, Traes_4AS_85F059C27, Traes_4AS_8B0F46382, Traes_4AS_8E594F267, Traes_4AS_9A27D0D78,
Traes_4AS_A3160B01C, Traes_4AS_BD60678B0, Traes_4AS_C640E3746, Traes_4AS_E4623119B, Traes_4AS_F14B28642, Traes_4AS_F4613A030, Traes_4BL_0726DD6EC, Traes_4BL_072F95CE6, Traes_4BL_0E4618077, Traes_4BL_1A71B8663, Traes_4BL_1AEF3DFE6, Traes_4BL_1BB6CCC86, Traes_4BL_1BBF712A1, Traes_4BL_213AE85CB, Traes_4BL_217ED47D4, Traes_4BL_29CEC61CF, Traes_4BL_33CC47B5D, Traes_4BL_3C2787B06, Traes_4BL_40A970E2C, Traes_4BL_4C7A224DB, Traes_4BL_4DA2B483C, Traes_4BL_527FF3DD8, Traes_4BL_5AF7ACF03, Traes_4BL_6078E6A6A, Traes_4BL_64D39D133,
Traes_4BL_671EBDDEE, Traes_4BL_701AFFB1C, Traes_4BL_72EEBA4B0, Traes_4BL_7F0860AB5, Traes_4BL_8C691D4D8, Traes_4BL_998689F24, Traes_4BL_99D352D60, Traes_4BL_A6437CC9A, Traes_4BL_A6A86A060, Traes_4BL_B25B3CE48, Traes_4BL_B25B3CE481, Traes_4BL_B4FD698F7, Traes_4BL_B5F347660, Traes_4BL_C576BC33C, Traes_4BL_C7B902A3C, Traes_4BL_C8067812A, Traes_4BL_CF12F5942, Traes_4BL_D1AA966DE, Traes_4BL_D81E60FE4, Traes_4BL_DFEFB5034, Traes_4BL_E03AA7A05, Traes_4BL_E1EAAC62E, Traes_4BL_E667A799C, Traes_4BL_EBB5D0D50, Traes_4BL_F078446EB,
Traes_4BL_F32BE741E, Traes_4BL_F4CCDE6D3, Traes_4BL_F6E488148, Traes_4BL_F8E57B81A, Traes_4BS_0073C2163, Traes_4BS_1687E4DC6, Traes_4BS_20BE06923, Traes_4BS_410CDF5FA, Traes_4BS_4422F6787, Traes_4BS_49CA61900, Traes_4BS_49FA23513, Traes_4BS_49FA235131, Traes_4BS_5156DD076, Traes_4BS_52C75BE9C, Traes_4BS_5CA4192C6, Traes_4BS_6592C8BFB, Traes_4BS_6AB28BE4E, Traes_4BS_70617473F, Traes_4BS_7413784F7, Traes_4BS_773925576, Traes_4BS_7BF159605, Traes_4BS_7C3C149B6, Traes_4BS_7F31CC8A1, Traes_4BS_82FF8B4EA, Traes_4BS_83A556A42,
Traes_4BS_929E7B27B, Traes_4BS_994BC287F, Traes_4BS_9AD7BA887, Traes_4BS_A36683431, Traes_4BS_AD3C7F651, Traes_4BS_B1EA37669, Traes_4BS_B222C4FD7, Traes_4BS_B80C7A1FE, Traes_4BS_C33F45572, Traes_4BS_C4AE842F3, Traes_4BS_CB415F5FE, Traes_4BS_CCF46C1E8, Traes_4BS_CEC7E9900, Traes_4BS_D5227ED8B, Traes_4BS_D5DC3339D, Traes_4BS_EBABA4DFC, Traes_4BS_F172CDBAD1, Traes_4BS_F297951A4, Traes_4BS_F74B411CB, Traes_4BS_F80698094, Traes_4BS_FDC1EA5DD, Traes_4BS_FE46A63A7, Traes_4BS_FF3F5B3C51, Traes_4BS_FFF12BA9E, Traes_4DL_014F20CD0,
Traes_4DL_0564596A2, Traes_4DL_05FC2A668, Traes_4DL_10A084C82, Traes_4DL_385639507, Traes_4DL_3995383DE, Traes_4DL_42D31039B, Traes_4DL_4964EB215, Traes_4DL_596279576, Traes_4DL_6C557AB46, Traes_4DL_78EB68CEC, Traes_4DL_795E6E707, Traes_4DL_8F0255401, Traes_4DL_9D6BFA388, Traes_4DL_9FDBC1164, Traes_4DL_A6EB59368, Traes_4DL_AA95362C0, Traes_4DL_AF0869DDB, Traes_4DL_B0127C0E8, Traes_4DL_BB846D1CF, Traes_4DL_BE84679F7, Traes_4DL_C7F2A99BA, Traes_4DL_D41CB81EA, Traes_4DL_D7C83DB52, Traes_4DL_DC62BBBEB, Traes_4DL_DFEE153B4,
Traes_4DL_E1D3D3195, Traes_4DL_EA476EAB7, Traes_4DL_ED76156BD, Traes_4DL_EF6739023, Traes_4DL_F6F93D1DF, Traes_4DL_F9435DD56, Traes_4DL_FA8591613, Traes_4DL_FB5D1C901, Traes_4DL_FFFB7CE7F, Traes_4DS_1A67E8B86, Traes_4DS_1B3554F1F, Traes_4DS_274FF8294, Traes_4DS_274FF82941, Traes_4DS_28F28A456, Traes_4DS_2F239B19C, Traes_4DS_319EE0051, Traes_4DS_35269C392, Traes_4DS_3CD86327C, Traes_4DS_54CE7EA5E, Traes_4DS_5A660236D, Traes_4DS_5E5C6AECD, Traes_4DS_6C0D59DCD, Traes_4DS_70CD809D5, Traes_4DS_72A3158B1, Traes_4DS_7D8A5F90B,
Traes_4DS_826900E0C, Traes_4DS_847147C33, Traes_4DS_88CAB85BF, Traes_4DS_A89A8FAD91, Traes_4DS_B63507774, Traes_4DS_C68E39A7E, Traes_4DS_CF33AFFF6, Traes_4DS_CF9191D65, Traes_4DS_D2FB2C31D, Traes_4DS_DEC28BA6C, Traes_4DS_EDBD63FD5, Traes_4DS_F4A320B41, Traes_4DS_FA8C5F766, Traes_5AL_01A13992D, Traes_5AL_092924762, Traes_5AL_229BBFF10, Traes_5AL_257CDFAFA, Traes_5AL_271B17F29, Traes_5AL_3803F504A, Traes_5AL_385E2D430, Traes_5AL_38E2FD8C5, Traes_5AL_3A0B8AD07, Traes_5AL_3C1F58BEA, Traes_5AL_3D428847B, Traes_5AL_4B1551434,
Traes_5AL_6DA3E0A67, Traes_5AL_77CAF5A8B, Traes_5AL_7AC09C7FF, Traes_5AL_832CDADBB, Traes_5AL_8897C02C7, Traes_5AL_8D404614F, Traes_5AL_98BA3707F, Traes_5AL_999754919, Traes_5AL_9AE0ED26A, Traes_5AL_9B37C7CDB, Traes_5AL_9FD8C2C5C, Traes_5AL_AF9D4A8FB, Traes_5AL_B1FE1EF12, Traes_5AL_B45AAEEDE, Traes_5AL_B4AA0E113, Traes_5AL_B598F5A0D, Traes_5AL_BEDEC21E2, Traes_5AL_C07311787, Traes_5AL_C1676060F, Traes_5AL_C5FB0981B, Traes_5AL_C97D8329F, Traes_5AL_CA4323CE1, Traes_5AL_D46B0E9E6, Traes_5AL_DED32241A, Traes_5AL_EA37BF645,
Traes_5AL_F23F038A2, Traes_5AL_FC1665DA7, Traes_5AL_FDA573F09, Traes_5AS_00BE3A42A, Traes_5AS_0D5B4311A, Traes_5AS_21E9D1C81, Traes_5AS_33A8004A5, Traes_5AS_36EFDFC5C, Traes_5AS_36EFDFC5C1, Traes_5AS_46DF79652, Traes_5AS_7F3C063DE, Traes_5AS_94A50E54B, Traes_5AS_A9A660200, Traes_5AS_C3633DDD6, Traes_5AS_E9E60BA43, Traes_5BL_0421DC1F4, Traes_5BL_0E631C9F8, Traes_5BL_0EB61B406, Traes_5BL_0F39A6C26, Traes_5BL_10EF2471E, Traes_5BL_120687B56, Traes_5BL_19F383CC71, Traes_5BL_1E806B532, Traes_5BL_2522FBDB6, Traes_5BL_25DF9DFB1,
Traes_5BL_36BA4C8F6, Traes_5BL_388501B7C, Traes_5BL_3EEBE3D51, Traes_5BL_3FB508361, Traes_5BL_412E61013, Traes_5BL_4C6D90DDC, Traes_5BL_4D20885CA, Traes_5BL_4D87B041B, Traes_5BL_4EB8CBA6F, Traes_5BL_5082542FB, Traes_5BL_557B102C4, Traes_5BL_58B7799DF, Traes_5BL_5E762784A, Traes_5BL_5F3044392, Traes_5BL_606DFF706, Traes_5BL_617E32F8C, Traes_5BL_62D8BF9BE, Traes_5BL_64E510890, Traes_5BL_6634A5AD6, Traes_5BL_6683DC2C8, Traes_5BL_686C04088, Traes_5BL_6A7F8A7CC, Traes_5BL_6AD1640CB, Traes_5BL_7142C0FF7, Traes_5BL_73C3585C3,
Traes_5BL_74700DB311, Traes_5BL_76F5361A9, Traes_5BL_7C6818E7C, Traes_5BL_7D5EC9052, Traes_5BL_7D632811B, Traes_5BL_81C21388D, Traes_5BL_8747D4E40, Traes_5BL_8FA33903E, Traes_5BL_908EC75D7, Traes_5BL_917DF323B, Traes_5BL_99126318A, Traes_5BL_9AAEF9581, Traes_5BL_9BEB44AEE, Traes_5BL_A0BBE6DBB, Traes_5BL_A6A747ACA, Traes_5BL_AD734CCEF, Traes_5BL_AE2168AEE, Traes_5BL_AFA307DC5, Traes_5BL_B47D83B7B, Traes_5BL_B5395A54A, Traes_5BL_B7A9A15FF, Traes_5BL_B8AB7C000, Traes_5BL_B941CAFAE, Traes_5BL_BB8D76E7B, Traes_5BL_BCA08EF29,
Traes_5BL_BD3EBE983, Traes_5BL_C2D4F19B1, Traes_5BL_C51074C3D, Traes_5BL_C8AA97724, Traes_5BL_CB4717616, Traes_5BL_CBB9D7E7F, Traes_5BL_CC9E65237, Traes_5BL_D5F2A5070, Traes_5BL_D6CB17D7B, Traes_5BL_D8D745F37, Traes_5BL_DABAFCFC9, Traes_5BL_DB6881818, Traes_5BL_E1242566C, Traes_5BL_E6B333A2F, Traes_5BL_F171D5279, Traes_5BL_F6D090701, Traes_5BL_F7E6E35B8, Traes_5BL_FCDAFE3CC, Traes_5BL_FF36C2889, Traes_5BS_03FA39523, Traes_5BS_0C2001BB3, Traes_5BS_0DED3EDB6, Traes_5BS_1B2C9A6C9, Traes_5BS_21F9814E6, Traes_5BS_44E811FEB,
Traes_5BS_476BDA105, Traes_5BS_4A6DE4590, Traes_5BS_60FAB49FB, Traes_5BS_6AFE1F4C9, Traes_5BS_6BCB20F5D, Traes_5BS_7055E4028, Traes_5BS_A19FD8E34, Traes_5BS_AC34B91F2, Traes_5BS_ACD3FC793, Traes_5BS_B39F28BEA, Traes_5BS_C8C312966, Traes_5BS_CBA4DF60D, Traes_5BS_CEE6F3DC7, Traes_5BS_CFBE4B8F1, Traes_5BS_D7FA7BCE3, Traes_5BS_F8604D316, Traes_5BS_F8AE57137, Traes_5BS_F8DC4DB82, Traes_5BS_FF3BC8052, Traes_5DL_01EDD8E24, Traes_5DL_023856655, Traes_5DL_04CD1FDBC, Traes_5DL_0716E5B9C, Traes_5DL_07D2B5FBC, Traes_5DL_089B6828B,
Traes_5DL_0E87C99E1, Traes_5DL_14288D186, Traes_5DL_18012D0A9, Traes_5DL_267B28D66, Traes_5DL_28D30A923, Traes_5DL_36EA2ED14, Traes_5DL_3DB0B04CD, Traes_5DL_3DEB057E7, Traes_5DL_474457A3E, Traes_5DL_506B55317, Traes_5DL_51681402F, Traes_5DL_56AA11E4E, Traes_5DL_5793710EC, Traes_5DL_59AAC9844, Traes_5DL_5D6AE05C1, Traes_5DL_5DDB200C5, Traes_5DL_602F8033C, Traes_5DL_61548F4A1, Traes_5DL_6D94A25FB, Traes_5DL_6D9882F3A, Traes_5DL_70E5AA8DF, Traes_5DL_732B34B53, Traes_5DL_77859DB64, Traes_5DL_8214EA296, Traes_5DL_829C9E9B0,
Traes_5DL_8BFDC5A27, Traes_5DL_8C1220969, Traes_5DL_8DFB259AB, Traes_5DL_90F99AE94, Traes_5DL_997810D13, Traes_5DL_A0466E751, Traes_5DL_A49D53D1F, Traes_5DL_A7467549C, Traes_5DL_AF1D10B40, Traes_5DL_B62A1D92C, Traes_5DL_BF47BE671, Traes_5DL_C05F32EE4, Traes_5DL_C9BA7BC3C, Traes_5DL_CAA439D94, Traes_5DL_CDF265E45, Traes_5DL_D2DC625B1, Traes_5DL_DB575B1BC, Traes_5DL_DEAE3B117, Traes_5DL_DF1C4572B, Traes_5DL_E178F5BCE, Traes_5DL_E70780E29, Traes_5DL_E869F3B111, Traes_5DL_ED441B7EB, Traes_5DL_EF1C26105, Traes_5DL_EFA9C412B,
Traes_5DL_F19368496, Traes_5DL_F9E3737FC1, Traes_5DL_FCD84F216, Traes_5DL_FF0D44409, Traes_5DS_12241EF27, Traes_5DS_149714893, Traes_5DS_2591E7AD3, Traes_5DS_25BD40876, Traes_5DS_2CB2935F3, Traes_5DS_2E06A1F03, Traes_5DS_2EFC4C9D9, Traes_5DS_45B42608B, Traes_5DS_4CDF9B2AD, Traes_5DS_4E6C04824, Traes_5DS_4E6C048241, Traes_5DS_4E6C048242, Traes_5DS_4E6C048243, Traes_5DS_6A465CAC0, Traes_5DS_6CB522A55, Traes_5DS_6F66D5E33, Traes_5DS_6FB1116D1, Traes_5DS_8BBB12D90, Traes_5DS_92A769DA3, Traes_5DS_A93C0EC91, Traes_5DS_ACD3FC793,
Traes_5DS_B50422CEE, Traes_5DS_BC769C36E, Traes_5DS_BFE49252D1, Traes_5DS_CC88A09DA, Traes_5DS_E649DAC2F, Traes_5DS_FD92E9340, Traes_6AL_0DD6A624F, Traes_6AL_2063C3615, Traes_6AL_2B4A305CD, Traes_6AL_328012CF3, Traes_6AL_3EF3A4900, Traes_6AL_6E13BE581, Traes_6AL_7444FD717, Traes_6AL_7622784CE, Traes_6AL_85C336513, Traes_6AL_920563984, Traes_6AL_9540BE70A, Traes_6AL_9B873CB22, Traes_6AL_A49A6DF9A, Traes_6AL_A4D470E1A, Traes_6AL_AC8FBFEEB, Traes_6AL_BB7C252FB, Traes_6AL_C7B8E9A8D, Traes_6AL_D1F8AEED5, Traes_6AL_D2CA55216,
Traes_6AL_D40EB960A, Traes_6AL_DB4CA1125, Traes_6AL_DDD60E368, Traes_6AL_DE25A175F, Traes_6AL_E91F0B8F5, Traes_6AS_097C39C01, Traes_6AS_0A0D4F338, Traes_6AS_0C1D497EA, Traes_6AS_1DE6C21B8, Traes_6AS_1EF252E0A, Traes_6AS_25CB8EBCD, Traes_6AS_2F44032A6, Traes_6AS_3D31804F8, Traes_6AS_4C40B529F, Traes_6AS_4C413AC53, Traes_6AS_50127CA4B, Traes_6AS_5F0F9C287, Traes_6AS_643BD8239, Traes_6AS_69909834A, Traes_6AS_800A4A447, Traes_6AS_82E71251F, Traes_6AS_9CFE4819D, Traes_6AS_A92DEAA15, Traes_6AS_ADA60F1EA, Traes_6AS_AF1D10B40,
Traes_6AS_BE1BED843, Traes_6AS_C603D6D89, Traes_6AS_DD357E6A8, Traes_6AS_E0D4EE42F, Traes_6AS_E313203D0, Traes_6AS_E80338A8E, Traes_6AS_EAE7F2FC4, Traes_6AS_EEEC60A4E, Traes_6AS_F60EAE1C6, Traes_6BL_0325BEAA4, Traes_6BL_0F293EE95, Traes_6BL_19B3D0895, Traes_6BL_2067E82AC, Traes_6BL_20CA191B4, Traes_6BL_213A83363, Traes_6BL_3436BCC7F, Traes_6BL_3D716E596, Traes_6BL_4B6AB09D3, Traes_6BL_5F6B4EE8B, Traes_6BL_63A85AF9F, Traes_6BL_65F472130, Traes_6BL_6F781254A, Traes_6BL_6FBAEAEBD, Traes_6BL_C433D70A3, Traes_6BL_DCFF5054F,
Traes_6BL_E15DCC235, Traes_6BL_EC01CBE97, Traes_6BL_F24527DB6, Traes_6BL_F8CC1424D, Traes_6BL_FC1815242, Traes_6BL_FDE8142C8, Traes_6BS_05CFE1084, Traes_6BS_0A0D4935D, Traes_6BS_0A74A5734, Traes_6BS_1668BA98C, Traes_6BS_170D9ED3A, Traes_6BS_1AE4AC2D9, Traes_6BS_2B746261B, Traes_6BS_320914E6A, Traes_6BS_37ECB1E16, Traes_6BS_40F480D7E, Traes_6BS_5833F3985, Traes_6BS_63501534A, Traes_6BS_6F12F5B71, Traes_6BS_7602C56CA, Traes_6BS_7BD1D9DDE, Traes_6BS_83AD75F50, Traes_6BS_871D301F8, Traes_6BS_881DA479E, Traes_6BS_882CD0D88,
Traes_6BS_8EB9E6EC7, Traes_6BS_9AF353D82, Traes_6BS_9CAB8817E, Traes_6BS_A7336AF2E, Traes_6BS_AAEC00DB3, Traes_6BS_B01F326C9, Traes_6BS_B3761561C, Traes_6BS_B859ED41D, Traes_6BS_C0A9156D5, Traes_6BS_CF93B65A6, Traes_6BS_D9DCD1CFA, Traes_6BS_E28B54543, Traes_6BS_FD6C1FF28, Traes_6BS_FE119B025, Traes_6DL_00650EDD1, Traes_6DL_0A0ABD677, Traes_6DL_0A1503D09, Traes_6DL_17B0784C6, Traes_6DL_18D8D6502, Traes_6DL_2BBE97178, Traes_6DL_31DC270A4, Traes_6DL_40EA00540, Traes_6DL_443EB161C, Traes_6DL_571785B48, Traes_6DL_5D3264953,
Traes_6DL_8BF29D46C, Traes_6DL_96565C346, Traes_6DL_A5425DCDB, Traes_6DL_A84C6B77E, Traes_6DL_A95013422, Traes_6DL_B43DE01FE, Traes_6DL_B658D43ED, Traes_6DL_C1571283B, Traes_6DL_D83F439E1, Traes_6DL_DAFBAB2AE, Traes_6DL_E15BC2155, Traes_6DL_FB8FF5DF8, Traes_6DL_FCE04D2FC, Traes_6DS_12D7C074E, Traes_6DS_167471005, Traes_6DS_1854119F9, Traes_6DS_2F77E1434, Traes_6DS_2FDAB3BA0, Traes_6DS_31EB1D256, Traes_6DS_4B55F4A4A, Traes_6DS_4F1013186, Traes_6DS_649D6E5FD, Traes_6DS_762984823, Traes_6DS_7CDD864C9, Traes_6DS_7DE1F7E59,
Traes_6DS_8385EAD0C, Traes_6DS_92189B3A8, Traes_6DS_972D332F0, Traes_6DS_9E13FEA61, Traes_6DS_BEB82D9C2, Traes_6DS_D4EB7CC5A, Traes_6DS_D6045860A, Traes_6DS_D6045860A1, Traes_6DS_F3F6B85C2, Traes_6DS_F57AD0F5A, Traes_6DS_FA382DFF6, Traes_7AL_0D16AB40B, Traes_7AL_262C30FC7, Traes_7AL_316D8D9F1, Traes_7AL_37A04DC59, Traes_7AL_44C22B352, Traes_7AL_530CAE15B, Traes_7AL_676FB6DF6, Traes_7AL_87BACAD2E, Traes_7AL_907D276AA, Traes_7AL_90C8293BF, Traes_7AL_94488B0FD, Traes_7AL_9A56C6442, Traes_7AL_A297B7AA6, Traes_7AL_A315F657C,
Traes_7AL_A647529F4, Traes_7AL_A701098F8, Traes_7AL_A7020E7CC, Traes_7AL_B23CC9F9F, Traes_7AL_CC9133EAE, Traes_7AL_D88450A3C, Traes_7AL_E453ED27E, Traes_7AL_E55526D7C, Traes_7AL_E912F3106, Traes_7AL_E912F31061, Traes_7AL_F1BC5F609, Traes_7AL_FE5A5010E, Traes_7AS_0680C7277, Traes_7AS_0B3BAD1F5, Traes_7AS_0F0291904, Traes_7AS_10A9A261D, Traes_7AS_13C425260, Traes_7AS_1D7F57FB9, Traes_7AS_2C7102501, Traes_7AS_36291AEDD, Traes_7AS_3909A1F13, Traes_7AS_3E7C4250A, Traes_7AS_45386D2F9, Traes_7AS_457E5890B, Traes_7AS_5125A0E67,
Traes_7AS_5E7A92F55, Traes_7AS_63A586587, Traes_7AS_8430A28F3, Traes_7AS_979D13652, Traes_7AS_A0AAF9A75, Traes_7AS_ADA1F67FF, Traes_7AS_C6F34B2E3, Traes_7AS_D19CC13A0, Traes_7AS_D2FADE62C, Traes_7AS_DB73A4C88, Traes_7AS_E415AD4BE, Traes_7AS_EF396B52C, Traes_7AS_F2DF86C49, Traes_7AS_F768C4A6D, Traes_7BL_0B4B37E2D, Traes_7BL_15A2C070A, Traes_7BL_1EF051BA2, Traes_7BL_2BCA7FB9F, Traes_7BL_3CC4E68B9, Traes_7BL_404F97A08, Traes_7BL_40F7010CC, Traes_7BL_46D67551A, Traes_7BL_4D2E7212D, Traes_7BL_4F404081A, Traes_7BL_549B598C7,
Traes_7BL_58EB30BF9, Traes_7BL_5C04F329C, Traes_7BL_778DC4A29, Traes_7BL_778DC4A291, Traes_7BL_7E8BDC838, Traes_7BL_802AB3225, Traes_7BL_89A48F7FD, Traes_7BL_9A46113A8, Traes_7BL_A38105EC0, Traes_7BL_AC3991EF7, Traes_7BL_B8DC00AAD, Traes_7BL_C7FAF31A7, Traes_7BL_D275C7D3E, Traes_7BL_D4D01ADDD, Traes_7BL_E36C93154, Traes_7BL_EB231D8FF, Traes_7BL_F24C3041A, Traes_7BL_F24C3041A1, Traes_7BL_F6CEE2853, Traes_7BS_092F4241C, Traes_7BS_0AA920858, Traes_7BS_1E6BCF740, Traes_7BS_1F4C5C328, Traes_7BS_20BB970B7, Traes_7BS_4E92D6888,
Traes_7BS_5ECCA936B, Traes_7BS_710049DFE, Traes_7BS_8B223DC9D, Traes_7BS_92A7165D1, Traes_7BS_A6C43CFF9, Traes_7BS_B613C2089, Traes_7BS_CA4CDC0A0, Traes_7BS_CB04276DC, Traes_7BS_CE2FC50E8, Traes_7BS_D53D5F719, Traes_7BS_DB9D64BC5, Traes_7BS_E3CB24EE5, Traes_7BS_EC55BFF7F, Traes_7BS_F0D8AF6AF, Traes_7BS_F2B7D9A9E, Traes_7DL_050DDCB5B, Traes_7DL_16ADD1513, Traes_7DL_1802ADCFA, Traes_7DL_18A55E829, Traes_7DL_1C4681652, Traes_7DL_21D800790, Traes_7DL_26EE57C26, Traes_7DL_2A079DBC4, Traes_7DL_3AED066DB, Traes_7DL_3C42D059E,
Traes_7DL_47F44D60A, Traes_7DL_48AB80ECC, Traes_7DL_4F9FC8816, Traes_7DL_50FA9568B, Traes_7DL_5D8AF9664, Traes_7DL_705BA7CDD, Traes_7DL_731D082AC, Traes_7DL_7520233C1, Traes_7DL_7BABBA459, Traes_7DL_7ECE3DCB9, Traes_7DL_8048EE960, Traes_7DL_893E53DB0, Traes_7DL_8EC221DDF, Traes_7DL_8F1B8F5BE, Traes_7DL_9460C0687, Traes_7DL_9A1D8C4F8, Traes_7DL_B5B9EC07F, Traes_7DL_B967AF451, Traes_7DL_BC1941AA3, Traes_7DL_BCCB7CBE4, Traes_7DL_C6CFED1F8, Traes_7DL_CC652D869, Traes_7DL_E374EE2DF, Traes_7DL_F40C5C57D, Traes_7DL_F72543C0A,
Traes_7DL_F9F606152, Traes_7DS_058977ADE, Traes_7DS_076B7539A, Traes_7DS_0F96B1639, Traes_7DS_104AEA5CD, Traes_7DS_13DC635B0, Traes_7DS_18567A35B, Traes_7DS_1B55AFAEC, Traes_7DS_1ED94344B, Traes_7DS_23A24DA87, Traes_7DS_24C563960, Traes_7DS_2A86DD9C8, Traes_7DS_32013A8EC, Traes_7DS_3432E98CE, Traes_7DS_35603D8A8, Traes_7DS_47E49BB66, Traes_7DS_4820AC868, Traes_7DS_4A73E8704, Traes_7DS_4E621A250, Traes_7DS_4E6E48F27, Traes_7DS_50AAC7A34, Traes_7DS_51D42FCC4, Traes_7DS_5C754C7AE, Traes_7DS_665A19612, Traes_7DS_6683F0720,
Traes_7DS_70A79739F, Traes_7DS_79E846C91, Traes_7DS_864667028, Traes_7DS_8B69EA343, Traes_7DS_9B857FAEC, Traes_7DS_AAD144012, Traes_7DS_AFD45A1BD, Traes_7DS_B810102FB, Traes_7DS_BA79A1BE5, Traes_7DS_C70188CB7, Traes_7DS_CC9D11652, Traes_7DS_CCB7BB1521, Traes_7DS_CDA88B3AE, Traes_7DS_D0996C347, Traes_7DS_D2D58778F, Traes_7DS_E1BFD91BA, Traes_7DS_E5A18AAA4, Traes_7DS_E76D0515D, Traes_7DS_EEB3007C5, Traes_7DS_EEB7F909A
